Organism: Erythranthe guttata. Proteins placed by automatic annotation (unreviewed entries).

Sub-pathway: (S)-3-hydroxy-3-methylglutaryl-CoA from 3-isovaleryl-CoA
Step 2 of 3: methylcrotonoyl-CoA carboxylase (EC 6.4.1.4). Genes: MIMGU_mgv1a003613mg (A0A022RBN3)
  3-methylbut-2-enoyl-CoA + hydrogencarbonate + ATP = 3-methyl-(2E)-glutaconyl-CoA + ADP + phosphate + H(+) [RHEA:13589]

Pathway: L-leucine degradation (amino-acid degradation) in Erythranthe guttata.
